Isopentenyl diphosphate biosynthesis via mevalonate pathway in Strongyloides papillosus

Class: Isoprenoid biosynthesis. Proteins placed by automatic annotation (unreviewed entries).

Sub-pathway: isopentenyl diphosphate from (R)-mevalonate
Step 1 of 3: mevalonate kinase (EC 2.7.1.36). Genes: A0A0N5BN97
  (R)-mevalonate + ATP = (R)-5-phosphomevalonate + ADP + H(+) [RHEA:17065]

Not placed at a step:
Other members. Genes: A0A0N5BNT8, A0A0N5CG37
